Exopolysaccharide biosynthesis - Crassaminicella profunda
KEGG pathway cprf00543
Organism: Crassaminicella profunda (Prokaryotes > Bacteria > Clostridia > Crassaminicella)
The steps and any description are KEGG's general ones. This genome's genes are matched to them by orthology.
Class: Metabolism > Glycan biosynthesis and metabolism

Genes:
cysE (K7H06_16665): serine O-acetyltransferase [K00640; EC 2.3.1.30]
K7H06_00230: undecaprenyl/decaprenyl-phosphate alpha-N-acetylglucosaminyl 1-phosphate transferase [K02851; EC 2.7.8.33, 2.7.8.35]
